5-phospho-alpha-D-ribose 1-diphosphate biosynthesis in Bifidobacterium pseudolongum PV8-2

Class: Metabolic intermediate biosynthesis. Proteins placed by automatic annotation (unreviewed entries).

Sub-pathway: 5-phospho-alpha-D-ribose 1-diphosphate from D-ribose 5-phosphate (route I)
Step 1 of 1: ribose-phosphate diphosphokinase (EC 2.7.6.1). Genes: prs (AH67_04045, A0A0A7IAE1)
  D-ribose 5-phosphate + ATP = 5-phospho-alpha-D-ribose 1-diphosphate + AMP + H(+) [RHEA:15609]
